Histidine biosynthesis in Flaviramulus BrNp1-15

Genome GCF_022259695.1 (Bacteroidota); 10 of 11 orthologous groups present.

- PrsA, Phosphoribosylpyrophosphate synthetase (COG0462; EC 2.7.6.1): MBM09_RS00970 (WP_238674981.1, 313 aa)
- HisG, ATP phosphoribosyltransferase (COG0040; EC 2.4.2.17): MBM09_RS09950 (WP_238673570.1, 285 aa)
- HisI2, Phosphoribosyl-ATP pyrophosphohydrolase (COG0140; EC 3.6.1.31): MBM09_RS09915 (WP_238673563.1, 197 aa)
- HisI1, Phosphoribosyl-AMP cyclohydrolase (COG0139; EC 3.5.4.19): MBM09_RS09915 (WP_238673563.1, 197 aa)
- HisA, Phosphoribosylformimino-5-aminoimidazole carboxamide ribonucleotide (ProFAR) isomerase (COG0106; EC 5.3.1.16): MBM09_RS09925 (WP_238673565.1, 244 aa)
- HisF, Imidazole glycerol-phosphate, synthase subunit (COG0107; EC 4.3.2.10): MBM09_RS09920 (WP_238673564.1, 251 aa)
- HisH, Imidazole glycerol-phosphate synthase, glutamine amidotransferase subunit (COG0118; EC 4.3.2.10): MBM09_RS09930 (WP_238673566.1, 193 aa)
- HisB2, Imidazole glycerol-phosphate dehydratase (COG0131; EC 4.2.1.19): MBM09_RS09935 (WP_238673567.1, 377 aa)
- HisB1/GmhB, Histidinol phosphatase, HAD superfamily (COG0241; EC 3.1.3.15): MBM09_RS09935 (WP_238673567.1, 377 aa)
- HisD, Histidinol dehydrogenase (COG0141; EC 1.1.1.23): MBM09_RS09945 (WP_238673569.1, 427 aa)
Not found in this genome: HIS2 (COG1387)
